Pathway: Other types of O-glycan biosynthesis - Mycolicibacterium fortuitum
KEGG pathway mft00514
Organism: Mycolicibacterium fortuitum (Prokaryotes > Bacteria > Actinomycetota > Mycolicibacterium)
The steps and any description are KEGG's general ones. This genome's genes are matched to them by orthology.
Class: Metabolism > Glycan biosynthesis and metabolism

O-linked glycosylation is the attachment of monosaccharides to the hydroxyl groups of amino acids, mostly serine and threonine, and is found in eukaryotes, archaea and bacteria. O-glycans exhibit diverse types of modifications where the innermost monosaccharide is N-acetylgalactosamine (map00512), mannose in mammals (map00515), and others (this map) including N-acetylglucosamine, fucose, glucose, galactose, mannose in yeast and arabinose in plants.

Reactions
- Dolichyl phosphate D-mannose + [Protein]-L-serine <=> Dolichyl phosphate + G13027 (R07620, EC 2.4.1.109). Catalysed by dolichyl-phosphate-mannose-protein mannosyltransferase: XA26_48680.
